Ethanolamine degradation in Nocardia terpenica

Class: Amine and polyamine degradation. Proteins placed by automatic annotation (unreviewed entries).

Member: ethanolamine ammonia-lyase (EC 4.3.1.7). Genes: eutB (AWN90_24280, A0A164P457), eutC (AWN90_24285, A0A164P494)
  ethanolamine = acetaldehyde + NH4(+) [RHEA:15313]
